# Cellular respiration > oxidative phosphorylation > cytochrome c reductase complex > component QCR10

Organism: Oropetium thomaeum
Source: MapMan bin assignment (PLAZA 5.0)

Genes assigned to this bin (2):
- Ot_Chr7_g10197
- Ot_Chr5_g05435

Identifier: 2.4.3.9
Parent bin: Cellular respiration > oxidative phosphorylation > cytochrome c reductase complex
